# Acylcarnitine 8-Methyltridecanoylcarnitine (SMP0123620, PW125076)

Organism: Homo sapiens
Category: Metabolic

## Summary
8-Methyltridecanoylcarnitine is an acylcarnitine. The general role of acylcarnitines is to transport acyl-groups, organic acids and fatty acids, from the cytoplasm into the mitochondria so that they can be broken down to produce energy. As part of this process, 8-methyltridecanoic acid is first transported into the cell via the long-chain fatty acid transport protein 1 (FATP1). Once inside the cell it undergoes a reaction to form an acyl-CoA derivative called 8-methyltridecanoyl-CoA. This reaction is facilitated by the long-chain fatty-acid CoA ligase 1 protein, which adds a CoA moiety to appropriate acyl groups. Many acyl-CoA groups will then further react with other zwitterionic compounds such as carnitine (to form acylcarnitines) and amino acids (to form acyl amides). The carnitine needed to form acylcarnitines inside the cell is transported into the cell by the organic cation/carnitine transporter 2. In forming an acylcarnitine derivative, 8-methyltridecanoyl-CoA reacts with L-carnitine to form 8-methyltridecanoylcarnitine. This reaction is catalyzed by carnitine O-palmitoyltransferase. This enzyme resides in the mitochondrial outer membrane. While this reaction takes place, the 8-methyltridecanoylcarnitine is moved into the mitochondrial intermembrane space. Following the reaction, the newly synthesized acylcarnitine is transported into the mitochondrial matrix by a mitochondrial carnitine/acylcarnitine carrier protein found in the mitochondrial inner membrane. Once in the matrix, 8-methyltridecanoylcarnitine can react with the carnitine O-palmitoyltransferase 2 enzyme found in the mitochondrial inner membrane to once again form 8-methyltridecanoyl-CoA and L-carnitine. 8-Methyltridecanoyl-CoA then enters into the mitochondrial beta-oxidation pathway to form aceytl-CoA. Acetyl-CoA can go on to enter the TCA cycle, or it can react with L-carnitine to form L-acetylcarnitine in a reaction catalyzed by Carnitine O-acetyltransferase. This reaction can occur in both directions, and L-acetylcarnitine and CoA can react to form acetyl-CoA and L-carnitine in certain circumstances. Finally, acetyl-CoA in the cytosol can be catalyzed by acetyl-CoA carboxylase 1 to form malonyl-CoA, which inhibits the action of carnitine O-palmitoyltransferase 1, thereby preventing 8-methyltridecanoylcarnitine from forming and thereby preventing it from being transported into the mitochondria.

## Reactions among these elements
1. Malonyl-CoA => Acetyl-CoA + Carbon dioxide; catalysed by Malonyl-CoA decarboxylase, mitochondrial (MLYCD)
2. Acetyl-CoA + L-Carnitine <=> L-Acetylcarnitine + Coenzyme A; catalysed by Carnitine O-acetyltransferase (CRAT)
3. L-Acetylcarnitine + L-Carnitine => Acetyl-CoA + Coenzyme A; catalysed by Carnitine O-acetyltransferase (CRAT)
4. Acetyl-CoA => Malonyl-CoA; catalysed by Acetyl-CoA carboxylase 1 (ACACA)

## Proteins
Carnitine O-palmitoyltransferase 1, liver isoform (CPT1A, P50416); Long-chain fatty acid transport protein 1 (SLC27A1, Q6PCB7); Mitochondrial carnitine/acylcarnitine carrier protein (SLC25A20, O43772); Long-chain-fatty-acid--CoA ligase 1 (ACSL1, P33121); Acetyl-CoA carboxylase 1 (ACACA, Q13085); Malonyl-CoA decarboxylase, mitochondrial (MLYCD, O95822); Carnitine O-palmitoyltransferase 2, mitochondrial (CPT2, P23786); Carnitine O-acetyltransferase (CRAT, P43155); Transporter

## Genes in the diagram
SLC22A5

## Compounds and other labels in the diagram
Acetyl-CoA; Adenosine monophosphate; Adenosine triphosphate; Biotin; Carbon dioxide; Coenzyme A; Fatty Acids; L-Acetylcarnitine; L-Carnitine; Magnesium; Malonyl-CoA; Manganese; Pyrophosphate

## References
PMID 1607358, PMID 8584017, PMID 14702039, PMID 12189492, PMID 7892212